Target: Bnipl
Organism: Rattus norvegicus (translated from human by orthology)
Identifier: A6K2X6

Regulation collected from pathway and interaction resources:
- Binding partners, no direction known: A0A8I6AJ02 [HINT, HPRD, Lit-BM-17; PMID 12901880, 9973195]; Bnipl [HPRD, Lit-BM-17; PMID 12901880]; Gfer [HINT, HPRD, Lit-BM-17; PMID 12681488, 21988832]; Mif [HINT, HPRD, Lit-BM-17; PMID 12681488, 21988832]; Mif [HINT, HPRD, Lit-BM-17; PMID 12681488, 21988832]; Mifl2 [HINT, HPRD, Lit-BM-17; PMID 12681488, 21988832]